Pathway: RNA polymerase - Legionella fallonii
KEGG pathway lfa03020
Organism: Legionella fallonii (Prokaryotes > Bacteria > other Gammaproteobacteria > Legionella)
Derived from the reference map by orthology, which does not show that the pathway is active here.
Class: Genetic Information Processing > Transcription

## Genes
* rpoA (LFA_2784): DNA-directed RNA polymerase subunit alpha [K03040; EC 2.7.7.6]
* rpoB (LFA_2815): DNA-directed RNA polymerase subunit beta [K03043; EC 2.7.7.6]
* rpoC (LFA_2814): DNA-directed RNA polymerase subunit beta' [K03046; EC 2.7.7.6]
* rpoZ (LFA_2205): DNA-directed RNA polymerase subunit omega [K03060; EC 2.7.7.6]
